# Sulfur metabolism - Pseudomonas cavernae
KEGG pathway pcav00920
Organism: Pseudomonas cavernae (Prokaryotes > Bacteria > other Gammaproteobacteria > Pseudomonas)
The steps and any description are KEGG's general ones. This genome's genes are matched to them by orthology.
Only part of this genome's gene assignments is listed here.
Class: Metabolism > Energy metabolism

Assimilatory sulfate reduction, sulfate => H2S (module M00176, complete in this genome)
Step 1: Sulfate <=> Adenylyl sulfate. ATP + Sulfate <=> Diphosphate + Adenylyl sulfate (R00529, EC 2.7.7.4). Catalysed by bifunctional enzyme CysN/CysC: cysN (D3880_17260), cysN (D3880_18455); sulfate adenylyltransferase subunit 2: cysD (D3880_17255), cysD (D3880_18460).
Step 2: Adenylyl sulfate => 3'-Phosphoadenylyl sulfate. ATP + Adenylyl sulfate <=> ADP + 3'-Phosphoadenylyl sulfate (R00509, EC 2.7.1.25). Catalysed by bifunctional enzyme CysN/CysC: cysN.
Step 3: 3'-Phosphoadenylyl sulfate => Sulfite. Thioredoxin + 3'-Phosphoadenylyl sulfate <=> Thioredoxin disulfide + Sulfite + Adenosine 3',5'-bisphosphate (R02021, EC 1.8.4.8). Catalysed by phosphoadenosine phosphosulfate reductase: D3880_09940.
Step 4: Sulfite <=> Hydrogen sulfide. Hydrogen sulfide + 3 NADP+ + 3 H2O <=> Sulfite + 3 NADPH + 3 H+ (R00858, EC 1.8.1.2). Catalysed by sulfite reductase (NADPH) flavoprotein alpha-component: D3880_18750; sulfite reductase (NADPH) hemoprotein beta-component: D3880_04880, D3880_11045.

Cysteine biosynthesis, serine => cysteine (module M00021, complete in this genome)
Step 1: L-Serine => O-Acetyl-L-serine. L-Serine + Acetyl-CoA <=> O-Acetyl-L-serine + CoA (R00586, EC 2.3.1.30). Catalysed by serine O-acetyltransferase: cysE (D3880_05930).
Step 2: O-Acetyl-L-serine + Hydrogen sulfide => L-Cysteine. O-Acetyl-L-serine + Hydrogen sulfide <=> L-Cysteine + Acetate (R00897, EC 2.5.1.47). Catalysed by cysteine synthase: D3880_02120, cysK (D3880_15410).

Further reactions
- 3-(Methylthio)propanoyl-CoA => 3-(Methylthio)acryloyl-CoA. 3-(Methylthio)propanoyl-CoA + Acceptor <=> 3-(Methylthio)acryloyl-CoA + Reduced acceptor (R11130, EC 1.3.99.41). Catalysed by 3-(methylsulfanyl)propanoyl-CoA dehydrogenase: D3880_02180, D3880_02190, D3880_02195, D3880_08365, D3880_10250, D3880_21110.
- 3'-Phosphoadenylyl sulfate => Adenylyl sulfate. 3'-Phosphoadenylyl sulfate + H2O <=> Adenylyl sulfate + Orthophosphate (R00508, EC 3.1.3.7). Catalysed by 3'(2'), 5'-bisphosphate nucleotidase: cysQ (D3880_17250), cysQ (D3880_21050).
- Methanethiol => Dimethyl sulfide. S-Adenosyl-L-methionine + Methanethiol <=> S-Adenosyl-L-homocysteine + Dimethyl sulfide (R11546, EC 2.1.1.334). Catalysed by methanethiol S-methyltransferase: D3880_13910.
- Thiosulfate => Sulfite. Thiosulfate + Cyanide ion <=> Sulfite + Thiocyanate (R01931, EC 2.8.1.1). Catalysed by thiosulfate/3-mercaptopyruvate sulfurtransferase: D3880_15555, D3880_20045; thiosulfate sulfurtransferase: glpE (D3880_02480).
- L-Homoserine => O-Succinyl-L-homoserine. Succinyl-CoA + L-Homoserine <=> CoA + O-Succinyl-L-homoserine (R01777, EC 2.3.1.46). Catalysed by homoserine O-acetyltransferase/O-succinyltransferase: D3880_01430.
- Alkanesulfonate => Sulfite. Alkanesulfonate + Reduced FMN + Oxygen <=> Aldehyde + FMN + Sulfite + H2O (R07210, EC 1.14.14.5). Catalysed by FMN reductase: D3880_00900; alkanesulfonate monooxygenase: ssuD (D3880_00910).
- Methanesulfonic acid => Sulfite. Methanesulfonic acid + Reduced FMN + Oxygen <=> FMN + Sulfite + H2O + Formaldehyde (R10206, EC 1.14.14.34, 1.14.14.5). Catalysed by FMN reductase: D3880_00900; alkanesulfonate monooxygenase: ssuD.

Other genes on the map
- D3880_00535: sulfate ABC transporter ATP-binding protein [K02045; EC 7.3.2.3]
- cysT (D3880_00525): sulfate ABC transporter permease subunit CysT [K02046]
- cysW (D3880_00530): sulfate ABC transporter permease subunit CysW [K02047]
- D3880_00890: sulfate ABC transporter substrate-binding protein [K02048]
- D3880_00905: sulfonate ABC transporter substrate-binding protein [K15553]
- D3880_10425: nitrate ABC transporter substrate-binding protein [K15553]
- ssuC (D3880_00915): aliphatic sulfonate ABC transporter permease SsuC [K15554]
- D3880_10420: ABC transporter permease [K15554]
- D3880_00920: aliphatic sulfonates ABC transporter ATP-binding protein [K15555; EC 7.6.2.14]
- D3880_10415: ABC transporter ATP-binding protein [K15555; EC 7.6.2.14]
- D3880_00520: sulfate ABC transporter substrate-binding protein [K23163]

Modules complete in this genome
- Cysteine biosynthesis, serine => cysteine (M00021)
- Assimilatory sulfate reduction, sulfate => H2S (M00176)
